Organism: Trypanosoma cruzi marinkellei. Proteins placed by automatic annotation (unreviewed entries).

Other members. Genes: MOQ_005597 (K2MXU3)

Pathway: fatty acid metabolism (lipid metabolism) in Trypanosoma cruzi marinkellei.
